# Cornified envelope formation - Vitis riparia (riverbank grape)
KEGG pathway vri04382
Organism: Vitis riparia (riverbank grape) (Eukaryotes > Plants > Eudicots > Grape family)
The steps and any description are KEGG's general ones. This genome's genes are matched to them by orthology.
Class: Organismal Systems > Development and regeneration

[Genes]
  117904916: long chain base biosynthesis protein 2a [K00654; EC 2.3.1.50]
  117918515: long chain base biosynthesis protein 1 isoform X1 [K00654; EC 2.3.1.50]
  117929588: long chain base biosynthesis protein 2a-like isoform X1 [K00654; EC 2.3.1.50]
  117914237: 3-dehydrosphinganine reductase TSC10A-like [K04708; EC 1.1.1.102]
  117907120: non-lysosomal glucosylceramidase-like [K17108; EC 3.2.1.45]
  117914785: non-lysosomal glucosylceramidase [K17108; EC 3.2.1.45]
  117926714: non-lysosomal glucosylceramidase-like [K17108; EC 3.2.1.45]
  117905190: serine/threonine-protein phosphatase PP2A catalytic subunit-like [K04382; EC 3.1.3.16]
  117916412: serine/threonine-protein phosphatase PP2A catalytic subunit isoform X1 [K04382; EC 3.1.3.16]
  117917164: LOW QUALITY PROTEIN: serine/threonine-protein phosphatase PP2A catalytic subunit-like [K04382; EC 3.1.3.16]
  117928078: serine/threonine-protein phosphatase PP2A-2 catalytic subunit-like [K04382; EC 3.1.3.16]
  117931164: serine/threonine-protein phosphatase PP2A catalytic subunit [K04382; EC 3.1.3.16]
  117904339: serine/threonine-protein phosphatase 2A 65 kDa regulatory subunit A beta isoform [K03456]
  117917886: serine/threonine-protein phosphatase 2A 65 kDa regulatory subunit A beta isoform-like [K03456]
  117904229: serine/threonine protein phosphatase 2A 55 kDa regulatory subunit B beta isoform-like isoform X1 [K04354]
  117912848: serine/threonine protein phosphatase 2A 55 kDa regulatory subunit B beta isoform-like isoform X1 [K04354]
  117921503: serine/threonine protein phosphatase 2A 55 kDa regulatory subunit B beta isoform isoform X1 [K04354]
  117925271: serine/threonine protein phosphatase 2A 55 kDa regulatory subunit B beta isoform-like isoform X1 [K04354]
  117914737: probable serine/threonine-protein phosphatase 2A regulatory subunit B'' subunit TON2 [K11583]
  117918368: serine/threonine protein phosphatase 2A regulatory subunit B''beta-like isoform X1 [K11583]
  117929692: serine/threonine protein phosphatase 2A regulatory subunit B''beta-like [K11583]
  117911098: serine/threonine protein phosphatase 2A 57 kDa regulatory subunit B' alpha isoform-like [K11584]
  117913087: serine/threonine protein phosphatase 2A 57 kDa regulatory subunit B' theta isoform-like [K11584]
  117913198: serine/threonine protein phosphatase 2A 57 kDa regulatory subunit B' kappa isoform [K11584]
  117920170: serine/threonine protein phosphatase 2A 57 kDa regulatory subunit B' beta isoform isoform X1 [K11584]
  117924552: serine/threonine protein phosphatase 2A 57 kDa regulatory subunit B' kappa isoform-like [K11584]
  117927244: serine/threonine protein phosphatase 2A 59 kDa regulatory subunit B' gamma isoform [K11584]
  117928752: serine/threonine protein phosphatase 2A 57 kDa regulatory subunit B' alpha isoform-like [K11584]
  117930815: serine/threonine protein phosphatase 2A 57 kDa regulatory subunit B' theta isoform-like isoform X1 [K11584]
